Organism: Homo sapiens

Components:
PREP (Prolyl endopeptidase, UniProt P48147)
CARHSP1 (Calcium-regulated heat-stable protein 1, UniProt Q9Y2V2)

hu.MAP: huMAP3_00321.1
Evidence: machine learning method evidence used in automatic assertion (ECO:0008004)

Complex: Predicted complex CARHSP1-PREP
Complex Portal accession: CPX-18179